Protein export - Spiribacter roseus
KEGG pathway sros03060
Organism: Spiribacter roseus (Prokaryotes > Bacteria > other Gammaproteobacteria > Spiribacter)
Projected from a reference pathway through KEGG orthologs, so not all of it need apply to this organism.
Class: Genetic Information Processing > Folding, sorting and degradation

## Genes
* BBH56_07415: preprotein translocase subunit SecY [K03076]
* BBH56_07580: preprotein translocase subunit SecE [K03073]
* BBH56_02320: preprotein translocase subunit SecG [K03075]
* BBH56_02160: protein-export membrane protein SecD [K03072]
* BBH56_02165: protein-export membrane protein SecF [K03074]
* BBH56_02155: preprotein translocase subunit YajC [K03210]
* BBH56_08650: membrane protein insertase YidC [K03217]
* BBH56_06800: preprotein translocase subunit SecA [K03070; EC 7.4.2.8]
* BBH56_08735: protein-export chaperone SecB [K03071]
* BBH56_06380: signal recognition particle protein [K03106; EC 3.6.5.4]
* ffs (BBH56_05550): signal recognition particle sRNA small type [K01983]
* BBH56_00260: signal recognition particle-docking protein FtsY [K03110]
* BBH56_09000: preprotein translocase subunit TatA [K03116]
* BBH56_09005: twin arginine-targeting protein translocase TatB [K03117]
* BBH56_09010: twin arginine-targeting protein translocase TatC [K03118]
* BBH56_05400: signal peptidase I [K03100; EC 3.4.21.89]
* BBH56_06715: signal peptidase II [K03101; EC 3.4.23.36]
